AALP_AA7G067600 targets
Arabis alpina, PlantRegMap

Method: promoter motif matches that lie in conserved elements or pass the FunTFBS conservation filter

Targets with a functional binding site (FunTFBS) (67):
AALP_AA4G238600, AALP_AA4G041000, TOP6A, AALP_AA5G079900, AALP_AA5G033900, AALP_AA1G293200, AALP_AA5G171700, AALP_AA8G066400, AALP_AA3G083900, AALP_AA8G253900, AALP_AA3G128900, AALP_AA8G512500, AALP_AA6G208700, AALP_AA6G109500, AALP_AA7G098000, AALP_AA6G208600, AALP_AA6G292800, AALP_AA7G040100, AALP_AA2G158200, AALP_AAs61625U000200, AALP_AA5G206200, AALP_AA8G197000, AALP_AA7G178600, AALP_AA8G109100, AALP_AA7G182500,
AALP_AA1G130500, AALP_AA1G330200, AALP_AA1G279500, AALP_AA1G229400, AALP_AA3G124100, AALP_AA1G021500, AALP_AA5G018400, AALP_AA7G161600, AALP_AA5G221600, AALP_AA3G240100, AALP_AA4G159100, AALP_AA1G311300, AALP_AA1G066200, AALP_AA8G321900, AALP_AA1G083900, AALP_AA2G249300, AALP_AA8G254000, AALP_AA3G223900, AALP_AA6G014800, AALP_AA4G025200, AALP_AA1G307300, AALP_AA4G052200, AALP_AA7G265100, AALP_AA8G127000, AALP_AA6G085900,
AALP_AA5G182000, AALP_AA6G055900, AALP_AA8G006300, AALP_AA3G123900, AALP_AA3G124000, AALP_AA3G252700, AALP_AA2G131400, AALP_AA2G249200, AALP_AA7G040000, AALP_AA1G277600, AALP_AA3G151100, AALP_AA5G234500, AALP_AA6G212000, AALP_AA8G087500, AALP_AA8G251800, AALP_AAs49847U000200, AALP_AA5G097800

Targets with a motif in a conserved element (622):
AALP_AA1G014100, AALP_AA1G014200, AALP_AA1G015200, AALP_AA1G018900, AALP_AA1G022900, AALP_AA1G028500, AALP_AA1G029200, AALP_AA1G030400, AALP_AA1G031300, AALP_AA1G032400, AALP_AA1G032500, AALP_AA1G035000, AALP_AA1G038500, AALP_AA1G045900, AALP_AA1G046000, AALP_AA1G049400, AALP_AA1G053900, AALP_AA1G054000, AALP_AA1G058600, AALP_AA1G059400, AALP_AA1G083500, AALP_AA1G090800, AALP_AA1G109200, AALP_AA1G114400, AALP_AA1G115700,
AALP_AA1G118200, AALP_AA1G120900, AALP_AA1G125800, AALP_AA1G129000, AALP_AA1G130600, AALP_AA1G132300, AALP_AA1G136000, AALP_AA1G149600, AALP_AA1G163000, AALP_AA1G167900, AALP_AA1G168900, AALP_AA1G173200, AALP_AA1G173700, AALP_AA1G174600, AALP_AA1G176100, AALP_AA1G177200, AALP_AA1G177300, AALP_AA1G182700, AALP_AA1G186200, AALP_AA1G186900, AALP_AA1G187000, AALP_AA1G188800, AALP_AA1G196800, AALP_AA1G202700, AALP_AA1G223700,
AALP_AA1G225500, AALP_AA1G235500, AALP_AA1G238600, AALP_AA1G245400, AALP_AA1G252200, AALP_AA1G256600, AALP_AA1G278200, AALP_AA1G282900, AALP_AA1G285200, AALP_AA1G286200, AALP_AA1G288100, AALP_AA1G295600, AALP_AA1G300700, AALP_AA1G306900, AALP_AA1G320200, AALP_AA1G320300, AALP_AA1G320900, AALP_AA1G321900, AALP_AA1G327600, AALP_AA1G329000, AALP_AA1G329900, AALP_AA1G335000, AALP_AA1G342000, AALP_AA1G342100, AALP_AA2G023900,
AALP_AA2G024000, AALP_AA2G024800, AALP_AA2G024900, AALP_AA2G028600, AALP_AA2G031400, AALP_AA2G032000, AALP_AA2G036700, AALP_AA2G046200, AALP_AA2G047000, AALP_AA2G047700, AALP_AA2G061300, AALP_AA2G063000, AALP_AA2G063500, AALP_AA2G076200, AALP_AA2G076500, AALP_AA2G076900, AALP_AA2G081300, AALP_AA2G084000, AALP_AA2G088400, AALP_AA2G090700, AALP_AA2G093100, AALP_AA2G095600, AALP_AA2G097600, AALP_AA2G101000, AALP_AA2G112300,
AALP_AA2G112600, AALP_AA2G115700, AALP_AA2G116500, AALP_AA2G121200, AALP_AA2G125400, AALP_AA2G127400, AALP_AA2G128500, AALP_AA2G145400, AALP_AA2G148900, AALP_AA2G149000, AALP_AA2G152000, AALP_AA2G158700, AALP_AA2G158800, AALP_AA2G175300, AALP_AA2G175600, AALP_AA2G177100, AALP_AA2G178400, AALP_AA2G186200, AALP_AA2G191600, AALP_AA2G192100, AALP_AA2G194100, AALP_AA2G194200, AALP_AA2G199000, AALP_AA2G209900, AALP_AA2G213100,
AALP_AA2G213200, AALP_AA2G221900, AALP_AA2G230000, AALP_AA2G234700, AALP_AA2G236200, AALP_AA2G240100, AALP_AA2G241900, AALP_AA2G242800, AALP_AA2G254900, AALP_AA2G256600, AALP_AA2G259500, AALP_AA3G000100, AALP_AA3G005900, AALP_AA3G009200, AALP_AA3G009400, AALP_AA3G009500, AALP_AA3G009700, AALP_AA3G010000, AALP_AA3G014400, AALP_AA3G014500, AALP_AA3G029800, AALP_AA3G034000, AALP_AA3G042600, AALP_AA3G045700, AALP_AA3G058200,
AALP_AA3G067500, AALP_AA3G071200, AALP_AA3G071400, AALP_AA3G076800, AALP_AA3G076900, AALP_AA3G079700, AALP_AA3G083200, AALP_AA3G083300, AALP_AA3G087500, AALP_AA3G092000, AALP_AA3G100000, AALP_AA3G100500, AALP_AA3G102800, AALP_AA3G103100, AALP_AA3G103400, AALP_AA3G103500, AALP_AA3G104000, AALP_AA3G104100, AALP_AA3G105800, AALP_AA3G115600, AALP_AA3G115800, AALP_AA3G115900, AALP_AA3G126500, AALP_AA3G127900, AALP_AA3G129100,
AALP_AA3G133000, AALP_AA3G133100, AALP_AA3G134100, AALP_AA3G135100, AALP_AA3G140000, AALP_AA3G143200, AALP_AA3G143300, AALP_AA3G143600, AALP_AA3G155600, AALP_AA3G157400, AALP_AA3G160300, AALP_AA3G169300, AALP_AA3G170500, AALP_AA3G170900, AALP_AA3G171100, AALP_AA3G182600, AALP_AA3G182900, AALP_AA3G184700, AALP_AA3G196500, AALP_AA3G200300, AALP_AA3G206800, AALP_AA3G207400, AALP_AA3G207500, AALP_AA3G210100, AALP_AA3G211400,
AALP_AA3G211500, AALP_AA3G213100, AALP_AA3G225500, AALP_AA3G225800, AALP_AA3G229900, AALP_AA3G230400, AALP_AA3G242300, AALP_AA3G242400, AALP_AA3G253700, AALP_AA3G262900, AALP_AA3G263700, AALP_AA3G269100, AALP_AA3G270400, AALP_AA3G294200, AALP_AA3G309100, AALP_AA3G327900, AALP_AA3G332200, AALP_AA3G333100, AALP_AA3G334900, AALP_AA3G337400, AALP_AA3G344000, AALP_AA3G348000, AALP_AA3G357800, AALP_AA3G359200, AALP_AA3G360000,
AALP_AA3G370200, AALP_AA3G375100, AALP_AA3G377000, AALP_AA4G000200, AALP_AA4G002100, AALP_AA4G012300, AALP_AA4G026700, AALP_AA4G032800, AALP_AA4G038500, AALP_AA4G038600, AALP_AA4G051300, AALP_AA4G056900, AALP_AA4G059200, AALP_AA4G072300, AALP_AA4G076600, AALP_AA4G081200, AALP_AA4G099600, AALP_AA4G112300, AALP_AA4G120400, AALP_AA4G120500, AALP_AA4G123400, AALP_AA4G126100, AALP_AA4G128000, AALP_AA4G128700, AALP_AA4G135400,
AALP_AA4G137000, AALP_AA4G141500, AALP_AA4G142600, AALP_AA4G145400, AALP_AA4G145500, AALP_AA4G157600, AALP_AA4G160200, AALP_AA4G162900, AALP_AA4G169200, AALP_AA4G173600, AALP_AA4G181900, AALP_AA4G182500, AALP_AA4G186500, AALP_AA4G188900, AALP_AA4G189800, AALP_AA4G191500, AALP_AA4G192700, AALP_AA4G198400, AALP_AA4G207900, AALP_AA4G211900, AALP_AA4G215700, AALP_AA4G220300, AALP_AA4G223000, AALP_AA4G223100, AALP_AA4G232000,
AALP_AA4G233100, AALP_AA4G233800, AALP_AA4G236600, AALP_AA4G242800, AALP_AA4G242900, AALP_AA4G244400, AALP_AA4G244500, AALP_AA4G251100, AALP_AA4G258900, AALP_AA4G259200, AALP_AA4G260100, AALP_AA4G273000, AALP_AA5G000100, AALP_AA5G000200, AALP_AA5G000600, AALP_AA5G000700, AALP_AA5G000900, AALP_AA5G001300, AALP_AA5G007200, AALP_AA5G014300, AALP_AA5G024100, AALP_AA5G032700, AALP_AA5G045400, AALP_AA5G055500, AALP_AA5G062100,
AALP_AA5G063400, AALP_AA5G066500, AALP_AA5G067700, AALP_AA5G068000, AALP_AA5G077500, AALP_AA5G080500, AALP_AA5G091500, AALP_AA5G101600, AALP_AA5G107600, AALP_AA5G117500, AALP_AA5G121400, AALP_AA5G124300, AALP_AA5G124600, AALP_AA5G129300, AALP_AA5G136900, AALP_AA5G146300, AALP_AA5G151800, AALP_AA5G152000, AALP_AA5G155600, AALP_AA5G158500, AALP_AA5G161000, AALP_AA5G161200, AALP_AA5G165600, AALP_AA5G165700, AALP_AA5G172200,
AALP_AA5G173500, AALP_AA5G181100, AALP_AA5G185300, AALP_AA5G194600, AALP_AA5G195000, AALP_AA5G195500, AALP_AA5G197600, AALP_AA5G202300, AALP_AA5G204800, AALP_AA5G215600, AALP_AA5G216900, AALP_AA5G217000, AALP_AA5G224600, AALP_AA5G226200, AALP_AA5G254400, AALP_AA5G258300, AALP_AA5G265300, AALP_AA5G272600, AALP_AA5G281500, AALP_AA5G282800, AALP_AA5G285000, AALP_AA5G285100, AALP_AA5G285600, AALP_AA5G291700, AALP_AA5G292800,
AALP_AA5G292900, AALP_AA6G003500, AALP_AA6G017500, AALP_AA6G020500, AALP_AA6G026400, AALP_AA6G038700, AALP_AA6G055100, AALP_AA6G078300, AALP_AA6G084200, AALP_AA6G091600, AALP_AA6G094900, AALP_AA6G099800, AALP_AA6G101300, AALP_AA6G101400, AALP_AA6G112600, AALP_AA6G116300, AALP_AA6G119900, AALP_AA6G126100, AALP_AA6G130900, AALP_AA6G136800, AALP_AA6G139100, AALP_AA6G141700, AALP_AA6G144600, AALP_AA6G156000, AALP_AA6G161200,
AALP_AA6G172700, AALP_AA6G173900, AALP_AA6G180500, AALP_AA6G192300, AALP_AA6G198800, AALP_AA6G202500, AALP_AA6G202600, AALP_AA6G207400, AALP_AA6G210200, AALP_AA6G214300, AALP_AA6G216400, AALP_AA6G224000, AALP_AA6G235400, AALP_AA6G254800, AALP_AA6G260800, AALP_AA6G285500, AALP_AA6G291900, AALP_AA6G303900, AALP_AA6G304000, AALP_AA6G307100, AALP_AA6G310000, AALP_AA6G312700, AALP_AA6G318800, AALP_AA6G326200, AALP_AA6G327700,
AALP_AA6G332400, AALP_AA6G337900, AALP_AA7G012800, AALP_AA7G012900, AALP_AA7G015900, AALP_AA7G022200, AALP_AA7G036300, AALP_AA7G041000, AALP_AA7G042000, AALP_AA7G056800, AALP_AA7G061300, AALP_AA7G072300, AALP_AA7G084400, AALP_AA7G085100, AALP_AA7G086700, AALP_AA7G091000, AALP_AA7G096400, AALP_AA7G102000, AALP_AA7G103000, AALP_AA7G104000, AALP_AA7G118300, AALP_AA7G125200, AALP_AA7G148900, AALP_AA7G149600, AALP_AA7G149700,
AALP_AA7G161100, AALP_AA7G163000, AALP_AA7G164300, AALP_AA7G168300, AALP_AA7G180700, AALP_AA7G207000, AALP_AA7G207500, AALP_AA7G213800, AALP_AA7G227800, AALP_AA7G229100, AALP_AA7G229400, AALP_AA7G232900, AALP_AA7G242700, AALP_AA7G253500, AALP_AA7G257400, AALP_AA7G258400, AALP_AA7G258900, AALP_AA7G260900, AALP_AA7G263500, AALP_AA7G264800, AALP_AA7G266400, AALP_AA7G270300, AALP_AA8G000300, AALP_AA8G009600, AALP_AA8G013900,
AALP_AA8G017800, AALP_AA8G024000, AALP_AA8G028900, AALP_AA8G033000, AALP_AA8G039900, AALP_AA8G040300, AALP_AA8G041900, AALP_AA8G043500, AALP_AA8G048200, AALP_AA8G048500, AALP_AA8G056800, AALP_AA8G058800, AALP_AA8G059600, AALP_AA8G064600, AALP_AA8G071700, AALP_AA8G074900, AALP_AA8G076100, AALP_AA8G076200, AALP_AA8G076800, AALP_AA8G081300, AALP_AA8G081600, AALP_AA8G082300, AALP_AA8G082400, AALP_AA8G087100, AALP_AA8G087200,
AALP_AA8G093700, AALP_AA8G095700, AALP_AA8G099400, AALP_AA8G102000, AALP_AA8G102400, AALP_AA8G113800, AALP_AA8G118500, AALP_AA8G119600, AALP_AA8G127700, AALP_AA8G129300, AALP_AA8G131900, AALP_AA8G132000, AALP_AA8G145700, AALP_AA8G147500, AALP_AA8G147600, AALP_AA8G148700, AALP_AA8G152800, AALP_AA8G171300, AALP_AA8G171500, AALP_AA8G171600, AALP_AA8G174300, AALP_AA8G178000, AALP_AA8G179700, AALP_AA8G188200, AALP_AA8G197800,
AALP_AA8G198700, AALP_AA8G199800, AALP_AA8G199900, AALP_AA8G202400, AALP_AA8G231600, AALP_AA8G231800, AALP_AA8G233700, AALP_AA8G236700, AALP_AA8G237000, AALP_AA8G240600, AALP_AA8G245300, AALP_AA8G252200, AALP_AA8G256900, AALP_AA8G276300, AALP_AA8G277600, AALP_AA8G277800, AALP_AA8G280300, AALP_AA8G284800, AALP_AA8G285500, AALP_AA8G285600, AALP_AA8G288500, AALP_AA8G291100, AALP_AA8G300500, AALP_AA8G307400, AALP_AA8G310800,
AALP_AA8G314300, AALP_AA8G316000, AALP_AA8G316100, AALP_AA8G316200, AALP_AA8G326100, AALP_AA8G327900, AALP_AA8G328000, AALP_AA8G337400, AALP_AA8G339300, AALP_AA8G339500, AALP_AA8G339600, AALP_AA8G339800, AALP_AA8G340900, AALP_AA8G341000, AALP_AA8G342900, AALP_AA8G346900, AALP_AA8G355400, AALP_AA8G355600, AALP_AA8G359500, AALP_AA8G361800, AALP_AA8G362300, AALP_AA8G365500, AALP_AA8G370900, AALP_AA8G372100, AALP_AA8G372200,
AALP_AA8G373300, AALP_AA8G374500, AALP_AA8G374700, AALP_AA8G375900, AALP_AA8G389600, AALP_AA8G403600, AALP_AA8G412000, AALP_AA8G412600, AALP_AA8G421300, AALP_AA8G422800, AALP_AA8G422900, AALP_AA8G423100, AALP_AA8G429000, AALP_AA8G439800, AALP_AA8G439900, AALP_AA8G443900, AALP_AA8G447800, AALP_AA8G447900, AALP_AA8G457100, AALP_AA8G460100, AALP_AA8G460700, AALP_AA8G470700, AALP_AA8G472400, AALP_AA8G473700, AALP_AA8G477900,
AALP_AA8G480800, AALP_AA8G481600, AALP_AA8G486000, AALP_AA8G488800, AALP_AA8G488900, AALP_AA8G493100, AALP_AA8G493300, AALP_AA8G494700, AALP_AA8G497000, AALP_AA8G499100, AALP_AA8G499200, AALP_AA8G499900, AALP_AA8G502100, AALP_AA8G507100, AALP_AA8G511300, AALP_AA8G511800, AALP_AA8G512000, AALP_AA8G513500, AALP_AAs41313U000200, AALP_AAs42083U000100, AALP_AAs42393U000600, AALP_AAs42443U000100, AALP_AAs44920U000100, AALP_AAs45999U001000, AALP_AAs46970U000100,
AALP_AAs48252U001200, AALP_AAs50850U000300, AALP_AAs51321U000500, AALP_AAs55026U000200, AALP_AAs55560U000700, AALP_AAs55560U001500, AALP_AAs58717U000300, AALP_AAs61696U000200, AALP_AAs62519U000200, AALP_AAs63180U000500, AALP_AAs63595U000200, AALP_AAs64007U000700, AALP_AAs70111U000100, AALP_AAs73517U000100, AALP_AAs73797U000400, AALP_AAs74153U000100, AALP_AAs74153U000300, AALP_AAs74346U000200, AALP_AAs74715U000200, GATA, MED4, PFK
